Organism: Talaromyces islandicus. Proteins placed by automatic annotation (unreviewed entries).

Sub-pathway: isopentenyl diphosphate from (R)-mevalonate
Step 1 of 3: mevalonate kinase (EC 2.7.1.36). Genes: PISL3812_05034 (A0A0U1LZ72)
  (R)-mevalonate + ATP = (R)-5-phosphomevalonate + ADP + H(+) [RHEA:17065]
Step 2 of 3: phosphomevalonate kinase (EC 2.7.4.2). Genes: PISL3812_07670 (A0A0U1M6R4)
  (R)-5-phosphomevalonate + ATP = (R)-5-diphosphomevalonate + ADP [RHEA:16341]
Step 3 of 3: diphosphomevalonate decarboxylase (EC 4.1.1.33). Genes: PISL3812_02483 (A0A0U1LQD2)
  (R)-5-diphosphomevalonate + ATP = isopentenyl diphosphate + ADP + CO2 + phosphate [RHEA:23732]

Pathway: isopentenyl diphosphate biosynthesis via mevalonate pathway (isoprenoid biosynthesis) in Talaromyces islandicus.
